# Carotenoid biosynthesis - Streptomyces buecherae
KEGG pathway sby00906
Organism: Streptomyces buecherae (Prokaryotes > Bacteria > Actinomycetota > Streptomyces)
Derived from the reference map by orthology, which does not show that the pathway is active here.
Class: Metabolism > Metabolism of terpenoids and polyketides

Lycopene biosynthesis, geranylgeranyl-PP => lycopene (module M00097, complete in this genome)
1) Geranylgeranyl diphosphate => Prephytoene diphosphate. 2 Geranylgeranyl diphosphate <=> Diphosphate + Prephytoene diphosphate (R02065, EC 2.5.1.32). Catalysed by 15-cis-phytoene synthase: hpnD (H7H31_30090), H7H31_01620, H7H31_19490.
2) Prephytoene diphosphate => 15-cis-Phytoene. Prephytoene diphosphate <=> Diphosphate + 15-cis-Phytoene (R04218, EC 2.5.1.32). Catalysed by 15-cis-phytoene synthase: hpnD, H7H31_01620, H7H31_19490.
3) 15-cis-Phytoene => 15,9'-dicis-Phytofluene. Reaction R09653. No gene is listed for this step.
4) 15,9'-dicis-Phytofluene => 9,15,9'-tricis-zeta-Carotene. Reaction R09654. No gene is listed for this step.
5) 9,15,9'-tricis-zeta-Carotene => 9,9'-dicis-zeta-Carotene. Reaction R09655. No gene is listed for this step.
6) 9,9'-dicis-zeta-Carotene => 7,9,9'-tricis-Neurosporene. Reaction R09656. No gene is listed for this step.
7) 7,9,9'-tricis-Neurosporene => 7,9,7',9'-tetracis-Lycopene. Reaction R09658. No gene is listed for this step.
8) 7,9,7',9'-tetracis-Lycopene => Lycopene. Reaction R07512. No gene is listed for this step.
9) From the product of step 2: 15-cis-Phytoene => all-trans-Phytofluene. 15-cis-Phytoene + Acceptor <=> all-trans-Phytofluene + Reduced acceptor (R09692, EC 1.3.99.28, 1.3.99.29, 1.3.99.31). Catalysed by phytoene desaturase: H7H31_01615.
10) all-trans-Phytofluene => all-trans-zeta-Carotene. all-trans-Phytofluene + Acceptor <=> all-trans-zeta-Carotene + Reduced acceptor (R04787, EC 1.3.99.28, 1.3.99.29, 1.3.99.31). Catalysed by phytoene desaturase: H7H31_01615.
11) all-trans-zeta-Carotene => all-trans-Neurosporene. all-trans-zeta-Carotene + Reduced acceptor + Oxygen <=> all-trans-Neurosporene + 2 H2O + Acceptor (R04798, EC 1.3.99.26, 1.3.99.28, 1.3.99.31). Catalysed by phytoene desaturase: H7H31_01615.
12) all-trans-Neurosporene => Lycopene. all-trans-Neurosporene + Reduced acceptor + Oxygen <=> Lycopene + Acceptor + 2 H2O (R04800, EC 1.3.99.26, 1.3.99.31). Catalysed by phytoene desaturase: H7H31_01615.

Zeaxanthin biosynthesis, lycopene => beta-carotene => zeaxanthin (module M01045, partly present)
1) Lycopene <=> gamma-Carotene (R05341, EC 5.5.1.19). Catalysed by lycopene beta-cyclase: H7H31_01635.
2) gamma-Carotene <=> beta-Carotene (R03824, EC 5.5.1.19). Catalysed by lycopene beta-cyclase: H7H31_01635.
3) beta-Carotene => beta-Cryptoxanthin. Reaction R07558. No gene is listed for this step.
4) beta-Cryptoxanthin => Zeaxanthin. Reaction R07559. No gene is listed for this step.

Further reactions
- delta-Carotene <=> alpha-Carotene (R06962, EC 5.5.1.19). Catalysed by lycopene beta-cyclase: H7H31_01635.
- Prephytoene diphosphate => 15-cis-Phytoene. Prephytoene diphosphate <=> all-trans-Phytoene + Diphosphate (R07270, EC 2.5.1.32). Catalysed by 15-cis-phytoene synthase: hpnD, H7H31_01620, H7H31_19490.
- all-trans-Neurosporene <=> beta-Zeacarotene (R04801, EC 5.5.1.19). Catalysed by lycopene beta-cyclase: H7H31_01635.
- beta-Zeacarotene <=> 7,8-Dihydro-beta-carotene (R07856, EC 5.5.1.19). Catalysed by lycopene beta-cyclase: H7H31_01635.
- gamma-Carotene => Chlorobactene. gamma-Carotene + 2 Acceptor <=> Chlorobactene + 2 Reduced acceptor (R07541, EC 1.3.99.39). Catalysed by carotenoid phi-ring synthase / carotenoid chi-ring synthase: H7H31_01630.
- beta-Carotene => beta-Isorenieratene. beta-Carotene + 2 Acceptor <=> beta-Isorenieratene + 2 Reduced acceptor (R07857, EC 1.3.99.39). Catalysed by carotenoid phi-ring synthase / carotenoid chi-ring synthase: H7H31_01630.
- beta-Isorenieratene => Isorenieratene. beta-Isorenieratene + 2 Acceptor <=> Isorenieratene + 2 Reduced acceptor (R07858, EC 1.3.99.39). Catalysed by carotenoid phi-ring synthase / carotenoid chi-ring synthase: H7H31_01630.

Modules complete in this genome
- Lycopene biosynthesis, geranylgeranyl-PP => lycopene (M00097)
